Protoheme biosynthesis in Actinomadura meyerae

Class: Porphyrin-containing compound metabolism. Proteins placed by automatic annotation (unreviewed entries).

Member: coproporphyrinogen III oxidase (coproporphyrin-forming) (EC 1.3.3.15). Genes: SAMN05443665_103838 (A0A239NCG8)
  coproporphyrinogen III + 3 O2 = coproporphyrin III + 3 H2O2 [RHEA:43436]
Member: coproporphyrin ferrochelatase (EC 4.99.1.9). Genes: cpfC (SAMN05443665_100730, A0A239G5Y7)
  Fe-coproporphyrin III + 2 H(+) = coproporphyrin III + Fe(2+) [RHEA:49572]
